Organism: Rhodopseudomonas pseudopalustris. Proteins placed by automatic annotation (unreviewed entries).

Sub-pathway: acetyl-CoA from acetate
Step 1 of 2: acetate kinase (EC 2.7.2.1). Genes: ackA (SAMN05444123_102133, A0A1H8NJ26), ackA (SAMN05444123_11565, A0A1H8X169)
  acetate + ATP = acetyl phosphate + ADP [RHEA:11352]

Pathway: acetyl-CoA biosynthesis (metabolic intermediate biosynthesis) in Rhodopseudomonas pseudopalustris.
